One subsystem of EMBL GEMs Thermanaerovibrio acidaminovorans DSM 6589, a genome-scale metabolic model of Thermanaerovibrio acidaminovorans DSM 6589: 7 reactions and 6 genes.
The model file names no subsystems; reactions are grouped by the subsystem or pathway that their identifiers have in BiGG, VMH, KEGG or MetaCyc, so a group may be only a fragment of its pathway.

1. Quinon:iron(III) oxidoreductase
   2 Fe3+ [extracellular space] + Ubiquinol [cytosol] → 2 Fe2+ [extracellular space] + 2 H+ [extracellular space] + Ubiquinone [cytosol]

2. Flavodoxin : nadp reductase
   2 Flavodoxin reduced + H+ + NADH + 2 NADP+ ⇌ 2 Flavodoxin semi oxidized + NAD+ + 2 NADPH  (cytosol)

3. NADH dehydrogenase
   3 H+ [cytosol] + NADH [cytosol] + Ubiquinone [cytosol] → NAD+ [cytosol] + 2 H+ [extracellular space] + Ubiquinol [cytosol]
   Genes: YP_003316671.1

4. Ferredoxin NADH linked hydrogenase
   3 H+ + NADH + Ferredoxin (reduced form 4:2) → 2 H2 + NAD+ + Ferredoxin (oxidized form 4:2)  (cytosol)
   Genes: YP_003316669.1 and YP_003316671.1 and YP_003316672.1

5. Ferredoxin NADPH linked hydrogenase
   2 H2 + NADP+ + Ferredoxin (oxidized form 4:2) ⇌ 3 H+ + NADPH + Ferredoxin (reduced form 4:2)  (cytosol)
   Genes: YP_003316669.1 and YP_003316671.1 and YP_003316672.1

6. Rubredoxin oxidoreductase
   NADH + 2 Rubredoxin oxidized → H+ + NAD+ + 2 Rubredoxin reduced  (cytosol)
   Genes: YP_003316870.1 and YP_003317639.1

7. Rubredoxin oxygen reductase
   4 H+ + O2 + 4 Rubredoxin reduced → 2 H2O + 4 Rubredoxin oxidized  (cytosol)
   Genes: YP_003316805.1 and YP_003317639.1

Subsystem: Energy Metabolism